Lipid metabolism > fatty acid biosynthesis > mitochondrial fatty acid synthase (mtFAS) system
Oryza sativa ssp. japonica, MapMan bin assignment (PLAZA 5.0)

Identifier: 5.1.5
Parent bin: Lipid metabolism > fatty acid biosynthesis
Child terms with annotated genes: Lipid metabolism > fatty acid biosynthesis > mitochondrial fatty acid synthase (mtFAS) system > acyl carrier protein (mtACP) (3); Lipid metabolism > fatty acid biosynthesis > mitochondrial fatty acid synthase (mtFAS) system > phosphopantetheinyl transferase (mtPPT) (1); Lipid metabolism > fatty acid biosynthesis > mitochondrial fatty acid synthase (mtFAS) system > malonyl-CoA synthetase (mtMCS) (1); Lipid metabolism > fatty acid biosynthesis > mitochondrial fatty acid synthase (mtFAS) system > malonyl-CoA:ACP transacylase (MCAT) (1); Lipid metabolism > fatty acid biosynthesis > mitochondrial fatty acid synthase (mtFAS) system > ketoacyl-ACP synthase (mtKAS) (1); Lipid metabolism > fatty acid biosynthesis > mitochondrial fatty acid synthase (mtFAS) system > enoyl-ACP reductase (mtER) (1)

Lipid metabolism > fatty acid biosynthesis > mitochondrial fatty acid synthase (mtFAS) system > acyl carrier protein (mtACP) (3):
LOC4342743, LOC4332854, LOC4338621

Lipid metabolism > fatty acid biosynthesis > mitochondrial fatty acid synthase (mtFAS) system > phosphopantetheinyl transferase (mtPPT) (1):
- LOC4345046 (uncharacterized LOC4345046)

Lipid metabolism > fatty acid biosynthesis > mitochondrial fatty acid synthase (mtFAS) system > malonyl-CoA synthetase (mtMCS) (1):
LOC4327020

Lipid metabolism > fatty acid biosynthesis > mitochondrial fatty acid synthase (mtFAS) system > malonyl-CoA:ACP transacylase (MCAT) (1):
- LOC4332547 (uncharacterized LOC4332547)

Lipid metabolism > fatty acid biosynthesis > mitochondrial fatty acid synthase (mtFAS) system > ketoacyl-ACP synthase (mtKAS) (1):
LOC4328619

Lipid metabolism > fatty acid biosynthesis > mitochondrial fatty acid synthase (mtFAS) system > enoyl-ACP reductase (mtER) (1):
Os12g0102100
